Regulon: Brast02G260400 targets
Species: Brachypodium stacei
Database: PlantRegMap
Method: promoter motif matches that lie in conserved elements or pass the FunTFBS conservation filter

Targets with a functional binding site (FunTFBS) (15):
Brast04G197500 Brast06G059200 Brast02G033400 Brast06G074300 Brast03G304500 Brast03G029400 Brast08G023000 Brast01G357400 Brast07G037700 Brast10G013100 Brast08G074800 Brast10G165700 Brast10G197100 Brast07G059500 Brast02G199000

Targets with a motif in a conserved element (38):
Brast09G225300, Brast01G119100, Brast01G145400, Brast08G242600, Brast08G136300, Brast03G090000, Brast08G071800, Brast07G168900, Brast01G234900, Brast03G126400, Brast05G199300, Brast01G164700, Brast02G342300, Brast08G011700, Brast01G333900, Brast01G083600, Brast09G159000, Brast01G319000, Brast03G132900, Brast04G274300, Brast01G145500, Brast08G008700, Brast01G210800, Brast03G290700, Brast01G121400,
Brast06G107300, Brast07G236200, Brast04G009500, Brast01G019400, Brast02G381600, Brast09G183800, Brast03G241200, Brast06G098000, Brast10G062100, Brast02G320200, Brast01G018900, Brast02G199900, Brast06G094300
